# Secondary metabolism > phenolics > flavonoid biosynthesis > polyketide/acetate pathway

Organism: Zea mays
Source: MapMan bin assignment (PLAZA 5.0)

Secondary metabolism > phenolics > flavonoid biosynthesis > polyketide/acetate pathway > enoyl-CoA hydratase (ECH) (1):
LOC100283920

Secondary metabolism > phenolics > flavonoid biosynthesis > polyketide/acetate pathway > hydroxyacyl-CoA dehydrogenase (HCD) (1):
Zm00001eb145100

Secondary metabolism > phenolics > flavonoid biosynthesis > polyketide/acetate pathway > 3-ketoacyl-CoA thiolase (KAT) (3):
LOC100192501, LOC100193233, LOC100274263

Secondary metabolism > phenolics > flavonoid biosynthesis > polyketide/acetate pathway > acetyl-CoA carboxylase (ACC) (3):
LOC100037775, LOC100193636, LOC542319

Identifier: 9.2.2.1
Parent bin: Secondary metabolism > phenolics > flavonoid biosynthesis
Child terms with annotated genes: Secondary metabolism > phenolics > flavonoid biosynthesis > polyketide/acetate pathway > enoyl-CoA hydratase (ECH) (1); Secondary metabolism > phenolics > flavonoid biosynthesis > polyketide/acetate pathway > hydroxyacyl-CoA dehydrogenase (HCD) (1); Secondary metabolism > phenolics > flavonoid biosynthesis > polyketide/acetate pathway > 3-ketoacyl-CoA thiolase (KAT) (3); Secondary metabolism > phenolics > flavonoid biosynthesis > polyketide/acetate pathway > acetyl-CoA carboxylase (ACC) (3)
